Pathway: Bacterial secretion system - Stakelama tenebrarum
KEGG pathway spzr03070
Organism: Stakelama tenebrarum (Prokaryotes > Bacteria > Alphaproteobacteria > Stakelama)
Projected from a reference pathway through KEGG orthologs, so not all of it need apply to this organism.
Class: Environmental Information Processing > Membrane transport

Gram-negative bacteria secrete a wide range of proteins whose functions include biogenesis of organelles, such as pilli and flagella, nutrient acquisition, virulence, and efflux of drugs and other toxins. Six distinct secretion systems have been shown to mediate protein export through the inner and outer membranes of Gram-negative bacteria. These pathways are highly conserved throughout the Gram-negative bacterial species. In Gram-positive bacteria, secreted proteins are commonly translocated across the single membrane by the Sec pathway or the two-arginine (Tat) pathway.

Genes:
* G5C33_08770: TolC family protein [K12340]
* G5C33_13160: TolC family outer membrane protein [K12340]
* gspD (G5C33_07980): type II secretion system secretin GspD [K02453]
* G5C33_07985: signaling protein [K02452]
* G5C33_08025: type II secretion system protein GspF [K02455]
* gspG (G5C33_08000): type II secretion system major pseudopilin GspG [K02456]
* G5C33_07995: prepilin-type N-terminal cleavage/methylation domain-containing protein [K02457]
* gspI (G5C33_07990): type II secretion system minor pseudopilin GspI [K02458]
* G5C33_08040: prepilin-type N-terminal cleavage/methylation domain-containing protein [K02459]
* G5C33_08045: general secretion pathway protein GspK [K02460]
* G5C33_08005: general secretion pathway protein GspL [K02461]
* G5C33_08010: type II secretion system protein M [K02462]
* gspE (G5C33_08015): type II secretion system ATPase GspE [K02454; EC 7.4.2.8]
* G5C33_14940: type II secretion protein ATPase [K02454; EC 7.4.2.8]
* secF (G5C33_05705): protein translocase subunit SecF [K03074]
* secE (G5C33_08220): preprotein translocase subunit SecE [K03073]
* secG (G5C33_11610): preprotein translocase subunit SecG [K03075]
* secY (G5C33_16660): preprotein translocase subunit SecY [K03076]
* yajC (G5C33_05695): preprotein translocase subunit YajC [K03210]
* yidC (G5C33_07125): membrane protein insertase YidC [K03217]
* secA (G5C33_09930): preprotein translocase subunit SecA [K03070; EC 7.4.2.8]
* ftsY (G5C33_11075): signal recognition particle-docking protein FtsY [K03110]
* secB (G5C33_07060): protein-export chaperone SecB [K03071]
* ffh (G5C33_11095): signal recognition particle protein [K03106; EC 3.6.5.4]
* G5C33_08540: Sec-independent protein translocase TatA [K03116]
* tatB (G5C33_08545): twin-arginine translocase subunit TatB [K03117]
* tatC (G5C33_08550): twin-arginine translocase subunit TatC [K03118]
